KDO(2)-lipid A biosynthesis in Rheinheimera salexigens

Class: Glycolipid biosynthesis. Proteins placed by automatic annotation (unreviewed entries).

Sub-pathway: KDO(2)-lipid A from CMP-3-deoxy-D-manno-octulosonate and lipid IV(A)
Step 3 of 4: Kdo2-lipid IVA acyltransferase (EC 2.3.1.241). Genes: lpxL (BI198_15475, A0A1E7Q9M8)
  an alpha-Kdo-(2->4)-alpha-Kdo-(2->6)-lipid IVA + a fatty acyl-[ACP] = an alpha-Kdo-(2->4)-alpha-Kdo-(2->6)-(acyl)-lipid IVA + holo-[ACP] [RHEA:69396]

Not placed at a step:
Other members. Genes: acpP (BI198_08330, A0A1E7Q5X3)
